Pathway: Peptidoglycan biosynthesis - Hujiaoplasma nucleasis
KEGG pathway tbk00550
Organism: Hujiaoplasma nucleasis (Prokaryotes > Bacteria > Mycoplasmatota > Hujiaoplasma)
The steps and any description are KEGG's general ones. This genome's genes are matched to them by orthology.
Class: Metabolism > Glycan biosynthesis and metabolism

Peptidoglycan is a macromolecule made of long aminosugar strands cross-linked by short peptides. It forms the cell wall in bacteria surrounding the cytoplasmic membrane. The glycan strands are typically comprised of repeating N-acetylglucosamine (GlcNAc) and N-acetylmuramic acid (MurNAc) disaccharides. Each MurNAc is linked to a peptide of three to five amino acid residues. Disaccharide subunits are first assembled on the cytoplasmic side of the bacterial membrane on a polyisoprenoid anchor (lipid I and II). Polymerization of disaccharide subunits by transglycosylases and cross-linking of glycan strands by transpeptidases occur on the other side of the membrane. Bacterial cell wall biosynthesis inhibitors form a major class of antibiotics.

## Reactions
  trans,trans-Farnesyl diphosphate => di-trans,poly-cis-Undecaprenyl diphosphate. trans,trans-Farnesyl diphosphate + 8 Isopentenyl diphosphate <=> di-trans,poly-cis-Undecaprenyl diphosphate + 8 Diphosphate (R06447, EC 2.5.1.31). Catalysed by undecaprenyl diphosphate synthase: HF295_05000.
  di-trans,poly-cis-Undecaprenyl diphosphate => di-trans,poly-cis-Undecaprenyl phosphate. di-trans,poly-cis-Undecaprenyl diphosphate + H2O <=> di-trans,poly-cis-Undecaprenyl phosphate + Orthophosphate (R05627, EC 3.6.1.27). Catalysed by undecaprenyl-diphosphatase: HF295_07490, HF295_07495.
